Protoheme biosynthesis in Helobdella robusta

Class: Porphyrin-containing compound metabolism. Proteins placed by automatic annotation (unreviewed entries).

Sub-pathway: protoheme from protoporphyrin-IX
Step 1 of 1: protoporphyrin ferrochelatase (EC 4.98.1.1). Genes: 20214282 (T1FZN4)
  heme b + 2 H(+) = protoporphyrin IX + Fe(2+) [RHEA:22584]
